Pyruvate metabolism in Gordonia terrae NBRC 100016
Subsystem of AGORA2 Gordonia terrae NBRC 100016, a genome-scale metabolic model of Gordonia terrae NBRC 100016, version 2.01. It holds 19 reactions and 57 genes.
Reactions are grouped by the subsystem they have in other AGORA2 strains.

1. aldehyde dehydrogenase (aminoacetaldehyde, nad[c]), EC 1.2.1.3
   Aminoacetaldehyde + H2O + NAD+ ⇌ Glycine + 2 H+ + NADH  (cytoplasm)
   Genes: g.241256.CDS.3072 or g.241256.CDS.4291 or g.241256.CDS.3522 or g.241256.CDS.809 or g.241256.CDS.3574 or g.241256.CDS.4733 or g.241256.CDS.1169 or g.241256.CDS.4252 or g.241256.CDS.5039 or g.241256.CDS.921 or g.241256.CDS.1568 or g.241256.CDS.1808 or g.241256.CDS.1283 or g.241256.CDS.4501 or g.241256.CDS.3477 or g.241256.CDS.4691 or g.241256.CDS.2956 or g.241256.CDS.2871 or g.241256.CDS.2237 or g.241256.CDS.3767 or g.241256.CDS.2638 or g.241256.CDS.2965 or g.241256.CDS.2064 or g.241256.CDS.1953 or g.241256.CDS.1221

2. 2-Oxogluterate synthase, EC 1.2.4.2, 1.8.1.4, 2.3.1.61
   CO2 + NADH + Succinyl-CoA → 2-Oxoglutarate + CoA + NAD+  (cytoplasm)
   Genes: g.241256.CDS.3035 or g.241256.CDS.3035 or g.241256.CDS.1375

3. alcohol dehydrogenase (glycerol), EC 1.1.1.1
   D-Glyceraldehyde + H+ + NADH ⇌ Glycerol + NAD+  (cytoplasm)
   Genes: g.241256.CDS.2056 or g.241256.CDS.3650 or g.241256.CDS.4907 or g.241256.CDS.2955 or g.241256.CDS.1139 or g.241256.CDS.4371 or g.241256.CDS.2753 or g.241256.CDS.3280 or g.241256.CDS.1842 or g.241256.CDS.3703 or g.241256.CDS.1314 or g.241256.CDS.2937 or g.241256.CDS.1812 or g.241256.CDS.2225

4. Lactaldehyde Dehydrogenase, EC 1.2.1.22
   H2O + (S)-lactaldehyde + NAD+ → 2 H+ + L-lactate + NADH  (cytoplasm)
   Genes: g.241256.CDS.3498 or (g.241256.CDS.270 and g.241256.CDS.270)

5. S lactate acetaldehyde lyase formate forming
   L-lactate → Acetaldehyde + Formate  (cytoplasm)
   Genes: g.241256.CDS.4815

6. acetaldehyde dehydrogenase (acetylating), EC 1.2.1.10
   Acetaldehyde + CoA + NAD+ ⇌ Acetyl-CoA + H+ + NADH  (cytoplasm)

7. Acetyl-CoA:carbon-dioxide ligase (ADP-forming), EC 6.4.1.2
   Acetyl-CoA + Carboxybiotin-carboxyl-carrier protein → Holocarboxylase (biotin covalent bound to Lys residue of apoC) + Malonyl-CoA  (cytoplasm)
   Genes: g.241256.CDS.1879 and g.241256.CDS.1879

8. phosphotransacetylase, EC 2.3.1.8
   Acetyl-CoA + phosphate ⇌ Acetyl phosphate + CoA  (cytoplasm)
   Genes: g.241256.CDS.3269

9. acetate kinase, EC 2.7.2.1
   Acetate + ATP ⇌ Acetyl phosphate + ADP  (cytoplasm)
   Genes: g.241256.CDS.3867

10. acylphosphatase (2), EC 3.6.1.7
   Acetyl phosphate + H2O → Acetate + H+ + phosphate  (cytoplasm)
   Genes: g.241256.CDS.686

11. L-Lactate dehydrogenase, irreversible
   2 Ferricytochrome c + L-lactate → 2 Ferrocytochrome C + 2 H+ + Pyruvate  (cytoplasm)
   Genes: g.241256.CDS.2010 or g.241256.CDS.1930 or g.241256.CDS.4671 or g.241256.CDS.821

12. D-Lactate Dehydrogenase, EC 1.1.1.28
   D-lactate + NAD+ ⇌ H+ + NADH + Pyruvate  (cytoplasm)

13. pyruvate oxidase, EC 1.2.2.2
   H2O + Pyruvate + Ubiquinone-8 → Acetate + CO2 + Ubiquinol-8  (cytoplasm)
   Genes: g.241256.CDS.2953

14. L-Lactate dehydrogenase (ubiquinone), EC 1.1.2.3
   L-lactate + Ubiquinone-8 → Pyruvate + Ubiquinol-8  (cytoplasm)
   Genes: g.241256.CDS.4671 or g.241256.CDS.821 or g.241256.CDS.2010 or g.241256.CDS.1930

15. L-Lactate dehydrogenase (menaquinone), EC 1.1.2.3
   L-lactate + Menaquinone 8 → Menaquinol 8 + Pyruvate  (cytoplasm)
   Genes: g.241256.CDS.1930 or g.241256.CDS.2010 or g.241256.CDS.821 or g.241256.CDS.4671

16. Malic Enzyme (NADP), EC 1.1.1.40
   L-malate + NADP+ → CO2 + NADPH + Pyruvate  (cytoplasm)
   Genes: g.241256.CDS.2651

17. phosphoenolpyruvate carboxylase, EC 4.1.1.31
   CO2 + H2O + Phosphoenolpyruvate → H+ + Oxaloacetate + phosphate  (cytoplasm)
   Genes: g.241256.CDS.904

18. Hydroxyacylglutathione Hydrolase, EC 3.1.2.6
   H2O + (R)-S-lactoylglutathionate(1-) → Reduced glutathione + H+ + D-lactate  (cytoplasm)
   Genes: g.241256.CDS.460

19. Lactoylglutathione Lyase, EC 4.4.1.5
   Reduced glutathione + methylglyoxal → (R)-S-lactoylglutathionate(1-)  (cytoplasm)
   Genes: g.241256.CDS.5050